D-Alanine metabolism in Actibacterium sp. EMB200-NS6
Subsystem of KBase model GCF_001305615.1, a genome-scale metabolic model of Actibacterium sp. EMB200-NS6. It holds 3 reactions and 2 genes.
The model file names no subsystems; reactions are grouped by the subsystem or pathway that their identifiers have in BiGG, VMH, KEGG or MetaCyc, so a group may be only a fragment of its pathway.

1. alanine racemase (rxn00283_c0), EC 5.1.1.1
   L-Alanine <-> D-Alanine  (cytosol)
   Genes: TQ29_RS06540
   KEGG R00401

2. D-Alanine:2-oxoglutarate aminotransferase (rxn00849_c0), EC 2.6.1.21
   2-Oxoglutarate + D-Alanine <-> Pyruvate + D-Glutamate  (cytosol)
   Genes: TQ29_RS15120
   KEGG R01148

3. D-AlanineD-Alanine ligase (ADP-forming) (rxn00851_c0), EC 6.3.2.4
   ATP + 2 D-Alanine -> ADP + Phosphate + H+ + Ala-Ala  (cytosol)
   KEGG R01150